Organism: Durio zibethinus
Source: MapMan bin assignment (PLAZA 5.0)

Genes assigned to this bin (2):
- Duzib235G0182
- Duzib160G0674

MapMan bin: Carbohydrate metabolism > starch metabolism > biosynthesis > starch synthase activities > starch synthase (SSIII)
Identifier: 3.2.2.4.3
Parent bin: Carbohydrate metabolism > starch metabolism > biosynthesis > starch synthase activities
